Organism: Oropetium thomaeum
Source: MapMan bin assignment (PLAZA 5.0)

Genes assigned to this bin (1):
- Ot_Chr3_g12999

MapMan bin: Photosynthesis > photophosphorylation > chlororespiration > NADH dehydrogenase-like (NDH) complex > subcomplex A > component NdhN
Identifier: 1.1.8.1.2.7
Parent bin: Photosynthesis > photophosphorylation > chlororespiration > NADH dehydrogenase-like (NDH) complex > subcomplex A
